Neomycin, kanamycin and gentamicin biosynthesis - Squalius cephalus (European chub)
KEGG pathway scep00524
Organism: Squalius cephalus (European chub)
Genes are placed on KEGG's reference pathway by orthology. The organism may not use every step.
Only part of this genome's gene assignments is listed here.
Class: Metabolism > Biosynthesis of other secondary metabolites

Reactions:
- D-Glucose => D-Glucose 6-phosphate. ATP + D-Glucose <=> ADP + D-Glucose 6-phosphate (R00299, EC 2.7.1.1). Catalysed by hexokinase: hkdc1 (307148839), hk1 (307148841), hk2 (307158965).
